# Lipid metabolism > lipid droplet-associated activities

Organism: Eragrostis curvula
Source: MapMan bin assignment (PLAZA 5.0)

Lipid metabolism > lipid droplet-associated activities > lipid droplet biogenesis factor (SEIPIN) (4):
EJB05_02258, EJB05_02274, EJB05_29481, EJB05_43682

Lipid metabolism > lipid droplet-associated activities > lipid droplet structural protein (OLEOSIN/OLO) (1):
EJB05_05937

Lipid metabolism > lipid droplet-associated activities > peroxygenase (CALEOSIN/CLO/PXG) (14):
EJB05_07507 EJB05_07508 EJB05_07509 EJB05_07511 EJB05_19912 EJB05_19913 EJB05_19927 EJB05_19928 EJB05_38794 EJB05_45416 EJB05_45417 EJB05_45418 EJB05_45424 EJB05_45427

Lipid metabolism > lipid droplet-associated activities > dehydrogenase (STEROLEOSIN/SLO/HSD) (10):
EJB05_21560 EJB05_03509 EJB05_05867 EJB05_21555 EJB05_39226 EJB05_39201 EJB05_27857 EJB05_39207 EJB05_01756 EJB05_39221

Lipid metabolism > lipid droplet-associated activities > associated factor (LDAP) (3):
EJB05_33848 EJB05_33836 EJB05_10597

Lipid metabolism > lipid droplet-associated activities > associated factor (LDIP) (2):
EJB05_42924 EJB05_48983

Lipid metabolism > lipid droplet-associated activities > associated factor (OBAP) (5):
EJB05_07608, EJB05_16989, EJB05_17109, EJB05_28172, EJB05_52953

Identifier: 5.9
Parent bin: Lipid metabolism
Child terms with annotated genes: Lipid metabolism > lipid droplet-associated activities > lipid droplet biogenesis factor (SEIPIN) (4); Lipid metabolism > lipid droplet-associated activities > lipid droplet structural protein (OLEOSIN/OLO) (1); Lipid metabolism > lipid droplet-associated activities > peroxygenase (CALEOSIN/CLO/PXG) (14); Lipid metabolism > lipid droplet-associated activities > dehydrogenase (STEROLEOSIN/SLO/HSD) (10); Lipid metabolism > lipid droplet-associated activities > associated factor (LDAP) (3); Lipid metabolism > lipid droplet-associated activities > associated factor (LDIP) (2); Lipid metabolism > lipid droplet-associated activities > associated factor (OBAP) (5)
